Organism: Phenylobacterium soli. Proteins placed by automatic annotation (unreviewed entries).

Sub-pathway: UDP-N-acetyl-alpha-D-glucosamine from N-acetyl-alpha-D-glucosamine 1-phosphate
Step 1 of 1: UDP-N-acetylglucosamine diphosphorylase (EC 2.7.7.23); glucosamine-1-phosphate N-acetyltransferase (EC 2.3.1.157). Genes: glmU (DJ017_15280, A0A328APL7)
  N-acetyl-alpha-D-glucosamine 1-phosphate + UTP + H(+) = UDP-N-acetyl-alpha-D-glucosamine + diphosphate [RHEA:13509]
  alpha-D-glucosamine 1-phosphate + acetyl-CoA = N-acetyl-alpha-D-glucosamine 1-phosphate + CoA + H(+) [RHEA:13725]

Pathway: UDP-N-acetyl-alpha-D-glucosamine biosynthesis (nucleotide-sugar biosynthesis) in Phenylobacterium soli.
